# Pex5l
Organism: Mus musculus (translated from human by orthology)
Identifier: F8SLQ3

Regulation collected from pathway and interaction resources:
Raf1 (RAF proto-oncogene serine/threonine-protein kinase) acts on Pex5l [HPRD, PhosphoPoint; PMID 15302887]